Pathway: Riboflavin metabolism - Skermanella mucosa
KEGG pathway smuc00740
Organism: Skermanella mucosa (Prokaryotes > Bacteria > Alphaproteobacteria > Skermanella)
Genes are placed on KEGG's reference pathway by orthology. The organism may not use every step.
Class: Metabolism > Metabolism of cofactors and vitamins

[Riboflavin biosynthesis, plants and bacteria, GTP => riboflavin/FMN/FAD (module M00125, partly present)]
1. GTP => 2,5-Diamino-6-(5-phospho-D-ribosylamino)pyrimidin-4(3H)-one. GTP + 4 H2O <=> Formate + 2,5-Diamino-6-(5-phospho-D-ribosylamino)pyrimidin-4(3H)-one + 2 Orthophosphate (R00425, EC 3.5.4.25). Catalysed by GTP cyclohydrolase II: ribA (JL100_028725); 3,4-dihydroxy 2-butanone 4-phosphate synthase / GTP cyclohydrolase II: ribB (JL100_025620).
2. 2,5-Diamino-6-(5-phospho-D-ribosylamino)pyrimidin-4(3H)-one => 5-Amino-6-(5'-phosphoribosylamino)uracil. 2,5-Diamino-6-(5-phospho-D-ribosylamino)pyrimidin-4(3H)-one + H2O <=> 5-Amino-6-(5'-phosphoribosylamino)uracil + Ammonia (R03459, EC 3.5.4.26). Catalysed by diaminohydroxyphosphoribosylaminopyrimidine deaminase / 5-amino-6-(5-phosphoribosylamino)uracil reductase: ribD (JL100_025635).
3. 5-Amino-6-(5'-phosphoribosylamino)uracil => 5-Amino-6-(5'-phospho-D-ribitylamino)uracil. 5-Amino-6-(5'-phospho-D-ribitylamino)uracil + NADP+ <=> 5-Amino-6-(5'-phosphoribosylamino)uracil + NADPH + H+ (R03458, EC 1.1.1.193). Catalysed by diaminohydroxyphosphoribosylaminopyrimidine deaminase / 5-amino-6-(5-phosphoribosylamino)uracil reductase: ribD.
4. 5-Amino-6-(5'-phospho-D-ribitylamino)uracil => 5-Amino-6-(1-D-ribitylamino)uracil. Reaction R07280. No gene is listed for this step.
5. New starting compound: D-Ribulose 5-phosphate => L-3,4-Dihydroxybutan-2-one 4-phosphate. D-Ribulose 5-phosphate <=> L-3,4-Dihydroxybutan-2-one 4-phosphate + Formate (R07281, EC 4.1.99.12). Catalysed by 3,4-dihydroxy 2-butanone 4-phosphate synthase / GTP cyclohydrolase II: ribB.
6. 5-Amino-6-(1-D-ribitylamino)uracil + L-3,4-Dihydroxybutan-2-one 4-phosphate => 6,7-Dimethyl-8-(D-ribityl)lumazine. 5-Amino-6-(1-D-ribitylamino)uracil + L-3,4-Dihydroxybutan-2-one 4-phosphate <=> 6,7-Dimethyl-8-(D-ribityl)lumazine + 2 H2O + Orthophosphate (R04457, EC 2.5.1.78). Catalysed by 6,7-dimethyl-8-ribityllumazine synthase: ribH (JL100_025615).
7. 6,7-Dimethyl-8-(D-ribityl)lumazine => Riboflavin. 2 6,7-Dimethyl-8-(D-ribityl)lumazine <=> Riboflavin + 5-Amino-6-(1-D-ribitylamino)uracil (R00066, EC 2.5.1.9). Catalysed by riboflavin synthase: JL100_025625.
8. Riboflavin => FMN. ATP + Riboflavin <=> ADP + FMN (R00549, EC 2.7.1.26). Catalysed by riboflavin kinase / FMN adenylyltransferase: JL100_020795.
9. FMN => FAD. ATP + FMN <=> Diphosphate + FAD (R00161, EC 2.7.7.2). Catalysed by riboflavin kinase / FMN adenylyltransferase: JL100_020795.

[Further reactions]
Reduced FMN => Dimethylbenzimidazole. Reduced FMN + Oxygen <=> Dimethylbenzimidazole + D-Erythrose 4-phosphate + H2O (R09083, EC 1.13.11.79). Catalysed by 5,6-dimethylbenzimidazole synthase: bluB (JL100_011105).
Dimethylallyl phosphate + Reduced FMN => Prenylated FMNH2. Dimethylallyl phosphate + Reduced FMN <=> Prenylated FMNH2 + Orthophosphate (R11225, EC 2.5.1.129). Catalysed by flavin prenyltransferase: JL100_020595.
Dimethylallyl diphosphate => Dimethylallyl phosphate. Dimethylallyl diphosphate + H2O <=> Dimethylallyl phosphate + Orthophosphate (R12896, EC 3.6.1.-). Catalysed by ADP-ribose diphosphatase: JL100_012030.
